Methionine biosynthesis in Coxiella-like endosymbiont of Amblyomma americanum

Genome GCF_002850495.1 (Gammaproteobacteria); 1 of 10 orthologous groups present.

- MetK, S-adenosylmethionine synthetase (COG0192; EC 2.5.1.6): B1F76_RS02990 (WP_039670145.1, 391 aa)
Not found in this genome: ThrA (COG0460), MetA (COG1897), MetC (COG0626), MET2 (COG2021), MET17 (COG2873), MetE (COG0620), MetH1 (COG0646), MetH2 (COG1410), MetK2 (COG1812)
